Fatty acid beta-oxidation in Nonlabens marinus S1-08

Class: Lipid metabolism. Proteins placed by automatic annotation (unreviewed entries).

Member: 3-hydroxyacyl-CoA dehydrogenase (EC 1.1.1.35). Genes: NMS_2615 (W8VS26)
  a (3S)-3-hydroxyacyl-CoA + NAD(+) = a 3-oxoacyl-CoA + NADH + H(+) [RHEA:22432]
